Pathway: RNA polymerase - Thalassotalea fonticola
KEGG pathway tft03020
Organism: Thalassotalea fonticola (Prokaryotes > Bacteria > other Gammaproteobacteria > Thalassotalea)
Projected from a reference pathway through KEGG orthologs, so not all of it need apply to this organism.
Only part of this genome's gene assignments is listed here.
Class: Genetic Information Processing > Transcription

Genes:
  rpoA (RI844_16630): DNA-directed RNA polymerase subunit alpha [K03040; EC 2.7.7.6]
  rpoB (RI844_16325): DNA-directed RNA polymerase subunit beta [K03043; EC 2.7.7.6]
  rpoC (RI844_16330): DNA-directed RNA polymerase subunit beta' [K03046; EC 2.7.7.6]
  rpoZ (RI844_11865): DNA-directed RNA polymerase subunit omega [K03060; EC 2.7.7.6]
